Porphyrin metabolism - Cupriavidus oxalaticus
KEGG pathway cox00860
Organism: Cupriavidus oxalaticus (Prokaryotes > Bacteria > Betaproteobacteria > Cupriavidus)
Projected from a reference pathway through KEGG orthologs, so not all of it need apply to this organism.
Class: Metabolism > Metabolism of cofactors and vitamins

Heme biosynthesis, plants and bacteria, glutamate => heme (module M00121, complete in this genome):
Step 1: L-Glutamate => L-Glutamyl-tRNA(Glu). tRNA(Glu) + L-Glutamate + ATP <=> L-Glutamyl-tRNA(Glu) + Diphosphate + AMP (R05578, EC 6.1.1.17). Catalysed by glutamyl-tRNA synthetase: E0W60_21505.
Step 2: L-Glutamyl-tRNA(Glu) => (S)-4-Amino-5-oxopentanoate. L-Glutamyl-tRNA(Glu) + NADPH + H+ <=> (S)-4-Amino-5-oxopentanoate + tRNA(Glu) + NADP+ (R04109, EC 1.2.1.70). Catalysed by glutamyl-tRNA reductase: E0W60_25750.
Step 3: (S)-4-Amino-5-oxopentanoate => 5-Aminolevulinate. 5-Aminolevulinate <=> (S)-4-Amino-5-oxopentanoate (R02272, EC 5.4.3.8). Catalysed by glutamate-1-semialdehyde 2,1-aminomutase: hemL (E0W60_14180).
Step 4: 5-Aminolevulinate => Porphobilinogen. 2 5-Aminolevulinate <=> Porphobilinogen + 2 H2O (R00036, EC 4.2.1.24). Catalysed by porphobilinogen synthase: hemB (E0W60_26430).
Step 5: Porphobilinogen => Hydroxymethylbilane. 4 Porphobilinogen + H2O <=> Hydroxymethylbilane + 4 Ammonia (R00084, EC 2.5.1.61). Catalysed by hydroxymethylbilane synthase: hemC (E0W60_23725).
Step 6: Hydroxymethylbilane => Uroporphyrinogen III. Hydroxymethylbilane <=> Uroporphyrinogen III + H2O (R03165, EC 4.2.1.75). Catalysed by uroporphyrinogen III methyltransferase / synthase: hemX (E0W60_23720).
Step 7: Uroporphyrinogen III => Coproporphyrinogen III. Uroporphyrinogen III <=> Coproporphyrinogen III + 4 CO2 (R03197, EC 4.1.1.37). Catalysed by uroporphyrinogen decarboxylase: E0W60_27330.
Step 8: Coproporphyrinogen III => Protoporphyrinogen IX. Coproporphyrinogen III + Oxygen <=> Protoporphyrinogen IX + 2 CO2 + 2 H2O (R03220, EC 1.3.3.3). Catalysed by coproporphyrinogen III oxidase: E0W60_14710. Alternatively: Coproporphyrinogen III + 2 S-Adenosyl-L-methionine <=> Protoporphyrinogen IX + 2 CO2 + 2 L-Methionine + 2 5'-Deoxyadenosine (R06895, EC 1.3.98.3). Catalysed by oxygen-independent coproporphyrinogen III oxidase: hemN (E0W60_27235).
Step 9: Protoporphyrinogen IX => Protoporphyrin. Protoporphyrinogen IX + 3 Acceptor <=> Protoporphyrin + 3 Reduced acceptor (R12605, EC 1.3.99.-). Catalysed by protoporphyrinogen IX oxidase: E0W60_24755.
Step 10: Protoporphyrin => Heme. Protoporphyrin + Fe2+ <=> Heme + 2 H+ (R00310, EC 4.98.1.1). Catalysed by protoporphyrin/coproporphyrin ferrochelatase: E0W60_15920.

Cobalamin biosynthesis, cobyrinate a,c-diamide => cobalamin (module M00122, complete in this genome):
Step 1: Cob(II)yrinate a,c diamide => Adenosyl cobyrinate a,c diamide. 2 ATP + 2 Cob(II)yrinate a,c diamide + [Reduced NADPH---hemoprotein reductase] <=> 2 Triphosphate + 2 Adenosyl cobyrinate a,c diamide + [Oxidized NADPH---hemoprotein reductase] (R12184, EC 2.5.1.17). Catalysed by cob(I)alamin adenosyltransferase: E0W60_24520; cob(I)alamin adenosyltransferase: cobO (E0W60_23930).
Step 2: Adenosyl cobyrinate a,c diamide => Adenosyl cobyrinate hexaamide. Adenosyl cobyrinate a,c diamide + 4 L-Glutamine + 4 ATP + 4 H2O <=> Adenosyl cobyrinate hexaamide + 4 L-Glutamate + 4 Orthophosphate + 4 ADP (R05225, EC 6.3.5.10). Catalysed by adenosylcobyric acid synthase: E0W60_23890.
Step 3: Adenosyl cobyrinate hexaamide => Adenosyl cobinamide. ATP + Adenosyl cobyrinate hexaamide + (R)-1-Aminopropan-2-ol <=> ADP + Orthophosphate + Adenosyl cobinamide (R07302, EC 6.3.1.10). Catalysed by cobalamin biosynthesis protein CobC: E0W60_23905; adenosylcobinamide-phosphate synthase: E0W60_22845, E0W60_23900.
Step 4: Adenosyl cobinamide => Adenosyl cobinamide phosphate. Adenosyl cobinamide + ATP <=> Adenosyl cobinamide phosphate + ADP (R05221, EC 2.7.1.156). Catalysed by adenosylcobinamide kinase / adenosylcobinamide-phosphate guanylyltransferase: cobU (E0W60_23895). Alternatively: Adenosyl cobinamide + GTP <=> Adenosyl cobinamide phosphate + GDP (R06558, EC 2.7.1.156). Catalysed by adenosylcobinamide kinase / adenosylcobinamide-phosphate guanylyltransferase: cobU.
  Alternative to steps 3-4: Adenosyl cobyrinate hexaamide => Adenosyl cobinamide phosphate. Adenosyl cobyrinate hexaamide + D-1-Aminopropan-2-ol O-phosphate + ATP <=> Adenosyl cobinamide phosphate + ADP + Orthophosphate (R06529, EC 6.3.1.10). Catalysed by cobalamin biosynthesis protein CobC: E0W60_23905; adenosylcobinamide-phosphate synthase: E0W60_22845, E0W60_23900.
Step 5: Adenosyl cobinamide phosphate => Adenosine-GDP-cobinamide. Adenosyl cobinamide phosphate + GTP <=> Adenosine-GDP-cobinamide + Diphosphate (R05222, EC 2.7.7.62). Catalysed by adenosylcobinamide kinase / adenosylcobinamide-phosphate guanylyltransferase: cobU.
Step 6: New starting compound: Dimethylbenzimidazole => N1-(5-Phospho-alpha-D-ribosyl)-5,6-dimethylbenzimidazole. Nicotinate D-ribonucleotide + Dimethylbenzimidazole <=> Nicotinate + N1-(5-Phospho-alpha-D-ribosyl)-5,6-dimethylbenzimidazole + H+ (R04148, EC 2.4.2.21). Catalysed by nicotinate-nucleotide--dimethylbenzimidazole phosphoribosyltransferase: cobT (E0W60_23925).
Step 7: N1-(5-Phospho-alpha-D-ribosyl)-5,6-dimethylbenzimidazole => alpha-Ribazole. N1-(5-Phospho-alpha-D-ribosyl)-5,6-dimethylbenzimidazole + H2O <=> alpha-Ribazole + Orthophosphate (R04594, EC 3.1.3.73). Catalysed by alpha-ribazole phosphatase: E0W60_23915.
Step 8: Adenosine-GDP-cobinamide + alpha-Ribazole => Cobamide coenzyme. Cobamide coenzyme + GMP <=> Adenosine-GDP-cobinamide + alpha-Ribazole (R05223, EC 2.7.8.26). Catalysed by adenosylcobinamide-GDP ribazoletransferase: E0W60_23920.

Further reactions:
  Uroporphyrinogen III => Precorrin 2. 2 S-Adenosyl-L-methionine + Uroporphyrinogen III <=> 2 S-Adenosyl-L-homocysteine + Precorrin 2 (R03194, EC 2.1.1.107). Catalysed by uroporphyrin-III C-methyltransferase: cobA (E0W60_04880), cobA (E0W60_24060); uroporphyrinogen III methyltransferase / synthase: hemX.
  Sirohydrochlorin => Cobalt-sirohydrochlorin. Sirohydrochlorin + Cobalt ion <=> Cobalt-sirohydrochlorin + 2 H+ (R05807, EC 4.99.1.3). Catalysed by sirohydrochlorin cobaltochelatase: E0W60_24055.
  Hydrogenobyrinate a,c diamide => Cob(II)yrinate a,c diamide. Hydrogenobyrinate a,c diamide + Cobalt ion + ATP + H2O <=> Cob(II)yrinate a,c diamide + Orthophosphate + ADP + H+ (R05227, EC 6.6.1.2). Catalysed by cobaltochelatase CobS: E0W60_02975; cobaltochelatase CobT: E0W60_02970.
  Coproporphyrin III => Fe-coproporphyrin III. Fe-coproporphyrin III + 2 H+ <=> Coproporphyrin III + Fe2+ (R11329, EC 4.99.1.9). Catalysed by protoporphyrin/coproporphyrin ferrochelatase: E0W60_15920.
  Siroheme => 12,18-Didecarboxysiroheme. Siroheme <=> 12,18-Didecarboxysiroheme + 2 CO2 (R12000, EC 4.1.1.111). Catalysed by siroheme decarboxylase: E0W60_04860, E0W60_04865, E0W60_04855.
  Cob(I)yrinate a,c diamide => Adenosyl cobyrinate a,c diamide. Cob(I)yrinate a,c diamide + ATP <=> Adenosyl cobyrinate a,c diamide + Triphosphate (R05220, EC 2.5.1.17). Catalysed by cob(I)alamin adenosyltransferase: E0W60_24520; cob(I)alamin adenosyltransferase: cobO.
  Uroporphyrinogen I => Coproporphyrinogen I. Uroporphyrinogen I <=> Coproporphyrinogen I + 4 CO2 (R04972, EC 4.1.1.37). Catalysed by uroporphyrinogen decarboxylase: E0W60_27330.
  Fe2+ => Fe3+. Oxygen + 4 Fe2+ + 4 H+ <=> 4 Fe3+ + 2 H2O (R00078, EC 1.16.3.1). Catalysed by bacterioferritin: bfr (E0W60_11905), bfr (E0W60_12210), E0W60_20715, E0W60_09510.
  Heme => Heme O. Heme + H2O + trans,trans-Farnesyl diphosphate <=> Heme O + Diphosphate (R07411, EC 2.5.1.141). Catalysed by heme o synthase: E0W60_12330.
  Heme O => Heme A. Heme O + H2O + 2 Acceptor <=> Heme A + 2 Reduced acceptor (R07412, EC 1.17.99.9). Catalysed by heme a synthase: E0W60_12325.
  Dihydro-heme d1 => Heme d1. Dihydro-heme d1 + Acceptor <=> Heme d1 + Reduced acceptor (R12698). Catalysed by dihydro-heme d1 dehydrogenase: E0W60_04875.
  Cob(I)alamin => Cobamide coenzyme. ATP + Cob(I)alamin <=> Triphosphate + Cobamide coenzyme (R01492, EC 2.5.1.17). Catalysed by cob(I)alamin adenosyltransferase: E0W60_24520; cob(I)alamin adenosyltransferase: cobO.
  Cobinamide => Adenosyl cobinamide. ATP + Cobinamide <=> Triphosphate + Adenosyl cobinamide (R07268, EC 2.5.1.17). Catalysed by cob(I)alamin adenosyltransferase: E0W60_24520; cob(I)alamin adenosyltransferase: cobO.

Modules complete in this genome:
  Heme biosynthesis, plants and bacteria, glutamate => heme (M00121)
  Cobalamin biosynthesis, cobyrinate a,c-diamide => cobalamin (M00122)
